AGORA2 Bacteroides massiliensis B84634: Glycolysis/gluconeogenesis
Organism: Bacteroides massiliensis B84634
26 reactions and 33 genes.

1. Acetyl Coenzyme A Synthetase, EC 6.2.1.1
   Acetate + ATP + Coenzyme A => Acetyl-CoA + AMP + Diphosphate  (cytosol)
   Genes: 1121098.3.peg.1534

2. alcohol dehydrogenase (ethanol), EC 1.1.1.1, 1.1.1.71
   Ethanol + Nicotinamide adenine dinucleotide <=> Acetaldehyde + proton + Nicotinamide adenine dinucleotide - reduced  (cytosol)
   Genes: g.29559.CDS.2285 or g.29559.CDS.2285

3. Enolase, EC 4.2.1.11
   D-Glycerate 2-phosphate <=> Water + Phosphoenolpyruvate  (cytosol)
   Genes: 1121098.4.925_3.peg

4. Pyruvate Kinase, EC 2.7.1.40
   ADP + proton + Phosphoenolpyruvate => ATP + Pyruvate  (cytosol)
   Genes: 1121098.4.215_36.peg or 1121098.4.594_36.peg

5. Pyruvate,phosphate dikinase., EC 2.7.9.1
   ATP + hydrogenphosphate + Pyruvate => AMP + proton + Phosphoenolpyruvate + Diphosphate  (cytosol)
   Genes: g.29559.CDS.1762

6. phosphoenolpyruvate synthase, EC 2.7.9.2
   ATP + Water + Pyruvate => AMP + 2 proton + Phosphoenolpyruvate + hydrogenphosphate  (cytosol)
   Genes: g.29559.CDS.696

7. fructose-1-phosphate kinase, EC 2.7.1.56
   ATP + D-Fructose 1-phosphate => ADP + D-Fructose 1,6-bisphosphate + proton  (cytosol)
   Genes: g.29559.CDS.818

8. Fructose-Bisphosphate Aldolase, EC 4.1.2.13
   D-Fructose 1,6-bisphosphate <=> Dihydroxyacetone phosphate + Glyceraldehyde 3-phosphate  (cytosol)
   Genes: 1121098.4.2427_5.peg or 1121098.4.2516_4.peg or 1121098.4.3677_4.peg

9. Triose-Phosphate Isomerase, EC 5.3.1.1
   Dihydroxyacetone phosphate <=> Glyceraldehyde 3-phosphate  (cytosol)
   Genes: 1121098.4.2977_45.peg

10. Glyceraldehyde-3-Phosphate Dehydrogenase, EC 1.2.1.12, 1.2.1.59
   Glyceraldehyde 3-phosphate + Nicotinamide adenine dinucleotide + hydrogenphosphate <=> 3-Phospho-D-glyceroyl phosphate + proton + Nicotinamide adenine dinucleotide - reduced  (cytosol)

11. Diphosphoglyceromutase, EC 5.4.2.4
   3-Phospho-D-glyceroyl phosphate <=> 2,3-bisphosphonato-D-glycerate(5-) + proton  (cytosol)
   Genes: g.29559.CDS.2786

12. Phosphoglycerate Kinase, EC 2.7.2.3
   3-Phospho-D-glycerate + ATP <=> 3-Phospho-D-glyceroyl phosphate + ADP  (cytosol)
   Genes: 1121098.4.2013_30.peg

13. Fructose-Bisphosphatase, EC 3.1.3.11
   D-Fructose 1,6-bisphosphate + Water => D-Fructose 6-phosphate + hydrogenphosphate  (cytosol)
   Genes: 1121098.4.891_9.peg

14. beta-D-Glucose 6-phosphate ketol-isomerase, EC 5.3.1.9
   beta-D-glucose 6-phosphate <=> D-Fructose 6-phosphate  (cytosol)
   Genes: g.29559.CDS.861

15. Phosphofructokinase, EC 2.7.1.11
   ATP + D-Fructose 6-phosphate => ADP + D-Fructose 1,6-bisphosphate + proton  (cytosol)
   Genes: 1121098.4.1989_22.peg or 1121098.4.3681_22.peg or 1121098.4.458_22.peg

16. Pyrophosphate--fructose 6-phosphate 1-phosphotransferase, beta subunit (EC 2.7.1.90)
   D-Fructose 6-phosphate + Diphosphate => D-Fructose 1,6-bisphosphate + proton + hydrogenphosphate  (cytosol)
   Genes: 1121098.4.3849_26.peg

17. Glucose-6-Phosphate Isomerase, EC 5.3.1.9
   D-Glucose 6-phosphate <=> D-Fructose 6-phosphate  (cytosol)
   Genes: 1121098.4.408_27.peg

18. aldose 1-epimerase (glucose), reversible, EC 5.1.3.3
   beta D-glucose <=> D-glucose  (cytosol)
   Genes: g.29559.CDS.69

19. Hexokinase (D-Glucose:ATP), EC 2.7.1.1, 2.7.1.2
   ATP + D-glucose => ADP + D-Glucose 6-phosphate + proton  (cytosol)
   Genes: 1121098.3.peg.193

20. alpha-D-Glucose 6-phosphate ketol-isomerase, EC 5.3.1.9
   D-Glucose 6-phosphate <=> beta-D-glucose 6-phosphate  (cytosol)
   Genes: g.29559.CDS.861

21. phosphoglucomutase, EC 5.4.2.2
   beta D-Glucose 1-phosphate <=> beta-D-glucose 6-phosphate  (cytosol)
   Genes: g.29559.CDS.738 or g.29559.CDS.738

22. Phosphoglucomutase, EC 5.4.2.2, 5.4.2.5, 5.4.2.8
   D-Glucose 1-phosphate <=> D-Glucose 6-phosphate  (cytosol)
   Genes: g.29559.CDS.1973 or g.29559.CDS.738

23. ATPD-glucose 6-phosphotransferase, EC 2.7.1.1
   ATP + beta D-glucose => ADP + beta-D-glucose 6-phosphate + proton  (cytosol)
   Genes: g.29559.CDS.263

24. pyruvate dehydrogenase (dihydrolipoamide dehydrogenase), EC 1.8.1.4
   dihydrolipoamide + Nicotinamide adenine dinucleotide => proton + lipoamide + Nicotinamide adenine dinucleotide - reduced  (cytosol)
   Genes: g.29559.CDS.3644 or g.29559.CDS.1369

25. Phosphofructokinase, EC 2.7.1.11
   ATP + D-Tagatose 6-phosphate => ADP + proton + D-Tagatose 1,6-biphosphate  (cytosol)
   Genes: (g.29559.CDS.516 or g.29559.CDS.3442 or g.29559.CDS.3064) or g.29559.CDS.818

26. Phosphoglycerate Mutase, EC 5.4.2.1, 5.4.2.11, 5.4.2.12
   D-Glycerate 2-phosphate <=> 3-Phospho-D-glycerate  (cytosol)
   Genes: 1121098.4.2517_33.peg or 1121098.4.3678_33.peg